Viral life cycle - HIV-1 - Enterobacter cloacae ECNIH5
KEGG pathway ecli03250
Organism: Enterobacter cloacae ECNIH5 (Prokaryotes > Bacteria > Enterobacteria > Enterobacter)
The steps and any description are KEGG's general ones. This genome's genes are matched to them by orthology.
Class: Genetic Information Processing > Information processing in viruses

## Genes
  ECNIH5_20205: peptidylprolyl isomerase [K03767; EC 5.2.1.8]
